Organism: Beta vulgaris subsp. vulgaris
Source: MapMan bin assignment (MapMan store resource 534)

Genes assigned to this bin (1):
- bv7_167370_hxew

MapMan bin: Plant reproduction > seed maturation > transcription factor (ABI3)
Identifier: 28.6.1
Parent bin: Plant reproduction > seed maturation
